Organism: Phaseolus vulgaris
Source: CommonbeanCyc enzyme list, placed on PMN pathways by enzyme name (computationally predicted pathway/genome database)

Steps:
1. β-D-fructofuranose 6-phosphate + D-glyceraldehyde 3-phosphate <=> D-erythrose 4-phosphate + D-xylulose 5-phosphate (EC 2.2.1.1)
   enzyme: transketolase, encoded by Phvul.003G037400, Phvul.007G006600
2. β-D-fructofuranose 6-phosphate + D-erythrose 4-phosphate <=> D-sedoheptulose 7-phosphate + D-glyceraldehyde 3-phosphate (EC 2.2.1.2)
   enzyme: transaldolase, encoded by Phvul.002G281000, Phvul.008G003600, Phvul.003G218000, Phvul.007G006600
3. D-sedoheptulose 7-phosphate + D-glyceraldehyde 3-phosphate <=> D-ribose 5-phosphate + D-xylulose 5-phosphate (EC 2.2.1.1)
   enzyme: transketolase, encoded by Phvul.003G037400, Phvul.007G006600
4. D-ribose 5-phosphate <=> D-ribulose 5-phosphate (EC 5.3.1.6)
   enzyme: ribose-5-phosphate isomerase, encoded by Phvul.006G099800, Phvul.006G122300, Phvul.006G100600, Phvul.007G036500, Phvul.002G234600
5. D-xylulose 5-phosphate <=> D-ribulose 5-phosphate (EC 5.1.3.1)
   enzyme: ribulose-phosphate 3-epimerase, encoded by Phvul.001G095400, Phvul.003G188800
   follows step 3
6. D-ribulose 5-phosphate + ATP => H+ + D-ribulose-1,5-bisphosphate + ADP (EC 2.7.1.19)
   enzyme: phosphoribulokinase, encoded by Phvul.002G133100
   follows step 4
7. D-ribulose-1,5-bisphosphate + CO2 + H2O => 2 3-phospho-D-glycerate + 2 H+ (EC 4.1.1.39)
   enzyme: ribulose bisphosphate carboxylase, encoded by Phvul.011G089000, Phvul.009G144500, Phvul.003G029300, Phvul.004G064800, Phvul.004G073400, Phvul.004G121633, Phvul.004G073450
8. 3-phospho-D-glycerate <=> 2-phospho-D-glycerate (EC 5.4.2.12)
   enzyme: 2,3-bisphosphoglycerate-independent phosphoglycerate mutase, encoded by Phvul.008G021600, Phvul.008G077900
9. 2-phospho-D-glycerate <=> phosphoenolpyruvate + H2O (EC 4.2.1.11)
   enzyme: enolase, encoded by Phvul.009G191100, Phvul.008G283801, Phvul.001G186100, Phvul.004G127500
   follows step 7
10. H+ + phosphoenolpyruvate + ADP => pyruvate + ATP (EC 2.7.1.40)
   enzyme: pyruvate kinase, encoded by Phvul.007G047600, Phvul.007G110900, Phvul.007G077700, Phvul.002G005600, Phvul.007G224500, Phvul.007G106100, Phvul.002G101300, Phvul.007G244900, Phvul.001G185200, Phvul.010G076400, Phvul.004G000800, Phvul.004G078400, Phvul.004G101700
   follows step 7

Genes (39): Phvul.003G037400, Phvul.007G006600, Phvul.002G281000, Phvul.008G003600, Phvul.003G218000, Phvul.006G099800, Phvul.006G122300, Phvul.006G100600, Phvul.007G036500, Phvul.002G234600, Phvul.001G095400, Phvul.003G188800, Phvul.002G133100, Phvul.011G089000, Phvul.009G144500, Phvul.003G029300, Phvul.004G064800, Phvul.004G073400, Phvul.004G121633, Phvul.004G073450, Phvul.008G021600, Phvul.008G077900, Phvul.009G191100, Phvul.008G283801, Phvul.001G186100, Phvul.004G127500, Phvul.007G047600, Phvul.007G110900, Phvul.007G077700, Phvul.002G005600, Phvul.007G224500, Phvul.007G106100, Phvul.002G101300, Phvul.007G244900, Phvul.001G185200, Phvul.010G076400, Phvul.004G000800, Phvul.004G078400, Phvul.004G101700

This is the pathway Rubisco shunt

Identifier: PWY-5723
Pathway class: Generation of Precursor Metabolites and Energy
Linked pathways: pyruvate -> pyruvate decarboxylation to acetyl CoA
Evidence in the reference record: computational

Summary (from the reference record of this pathway):
Oil is a major carbon reserve in most plant seeds. Conversion of carbohydrates to oil is generally achieved by glycolysis I (from glucose 6-phosphate) and glycolysis IV (plant cytosol). Pyruvate, the end product of glycolysis, is further decarboxylated to acetyl-CoA, the precursor for fatty acid and oil biosynthesis. However, in the process, one-third of carbon is lost as CO2. An elegant experiment recently reported by Schwender et. al.[PMID 15592419], illustrated the existence of a Rubisco shunt. Comparing to glycolysis, the Rubisco shunt results in an increase of carbon conversion efficiency, yielding 20% more acetyl-CoA with 40% less carbon loss. They further showed that in oilseed rape, the Rubisco shunt is responsible for the production of 37% -75% of phosphoglycerate in the developing embryo. There are three stages in the Rubisco shunt. Stage I is composed of the non-oxidative pentose phosphate pathway (in reverse direction of what is shown in pentose phosphate pathway (non-oxidative branch)), where a series re-arrangement of carbon skeleton converts the six-carbon sugar fructose-6-phosphate to the five-carbon sugar ribulose-5-phosphate. Ribulose-5-phosphate is further converted to ribulose-1,5-bisphosphate. The net change is: 5 fructose-6-phosphate = 6 ribulose-1,5-bisphosphate Stage II is catalyzed by the carboxylase activity of Rubisco, which fixes one molecule CO2 with one molecule ribulose-1,5-bisphosphate yielding two molecules three-carbon phosphoglycerate. The net change is: 6 ribulose-1,5-bisphosphate + 6 CO2 = 12 phosphoglycerate In stage III, phosphoglycerate is converted to pyruvate via the later steps of glycolysis. Pyruvate is further metabolized to acetyl-CoA which fuels fatty acid biosynthesis (fatty acid biosynthesis initiation I and seed oil (diacylglycerol and triacylglycerol biosynthesis) accumulation. The net change is: 12 phosphoglycerate = 12 acetyl-CoA + 12 CO2 Overall, the net carbon stoichiometry via Rubisco shunt is: 5 fructose-6-phosphate = 12 acetyl-CoA + 6 CO2 Comparing to glycolysis: 5 fructose-6-phosphate = 10 acetyl-CoA + 10 CO2 Thus Rubisco shunt allows the conversion of carbohydrate into 20% more acetyl-CoA than glycolysis, and has 40% less carbon loss as CO2. Note that there is no active Calvin-Benson-Bassham cycle following the Rubisco step in developing seeds. This allows the continuation of Rubisco shunt to stage III. The whole pathway is located in the plastid.
